Sulfur relay system - Staphylococcus kloosii
KEGG pathway skl04122
Organism: Staphylococcus kloosii (Prokaryotes > Bacteria > Bacilli > Staphylococcus)
Genes are placed on KEGG's reference pathway by orthology. The organism may not use every step.
Class: Genetic Information Processing > Folding, sorting and degradation

[Interactions and regulation (reference wiring, genes placed by orthology)]
  moaD binds C7J89_04705 [moeB].
  moaD activates C7J89_04730 [MOCS2B].
  C7J89_07335 [iscS]/C7J89_07790 [iscS] activates C7J89_04705 [moeB].
  C7J89_07335 [iscS]/C7J89_07790 [iscS] activates C7J89_07340 [thiI].
  C7J89_07340 [thiI] binds C7J89_03125 [thiF].
  thiS activates C7J89_03125 [thiF].

[Genes]
  C7J89_07335: cysteine desulfurase [K04487; EC 2.8.1.7]
  C7J89_07790: cysteine desulfurase [K04487; EC 2.8.1.7]
  C7J89_07795: tRNA 2-thiouridine(34) synthase MnmA [K00566; EC 2.8.1.13]
  C7J89_04730: molybdenum cofactor biosynthesis protein MoaE [K03635; EC 2.8.1.12]
  moaA (C7J89_04745): GTP 3',8-cyclase MoaA [K03639; EC 4.1.99.22]
  moaD (C7J89_04735): molybdopterin converting factor subunit 1 [K03636]
  C7J89_04705: molybdopterin biosynthesis protein MoeB [K21029; EC 2.7.7.80]
  moaC (C7J89_04715): cyclic pyranopterin monophosphate synthase MoaC [K03637; EC 4.6.1.17]
  C7J89_04710: molybdenum cofactor biosynthesis protein MoaB [K03638; EC 2.7.7.75]
  C7J89_07340: tRNA 4-thiouridine(8) synthase ThiI [K03151; EC 2.8.1.4]
  thiS (C7J89_03115): thiamine biosynthesis protein ThiS [K03154]
  C7J89_03125: thiamine/molybdopterin biosynthesis protein [K03148; EC 2.7.7.73]
